glycine biosynthesis III

Organism: Linum usitatissimum
Source: FlaxCyc enzyme list, placed on PMN pathways by enzyme name (computationally predicted pathway/genome database)

Identifier: GLYSYN-ALA-PWY
Pathway class: Glycine Biosynthesis
Evidence in the reference record: computational

Summary (from the reference record of this pathway):
General Background

Saccharomyces cerevisiae can biosynthesize glycine via three different pathways.

When the cells are grown with glucose as the carbon source, two alternative pathways operate. In one pathway L-threonine aldolase, encoded by GLY1, produces glycine from L-threonine (which is produced from the glycolytic intermediate oxaloacetate) (see glycine biosynthesis IV). In the other pathway glycine is formed from L-serine (a product of 3-phospho-D-glycerate, another glycolytic intermediate) via two serine hydroxymethyltransferases - a cytosolic enzyme (SHMT2) and a mitochondrial enzyme (SHMT1) (see glycine biosynthesis I). The two isoforms are reported to work in opposite directions, depending on the culture conditions [PMID 9398220].

When the cells are grown with a non-fermentable carbon source, such as ethanol and acetate, glycine is produced from glyoxylate, a product of the glyoxylate cycle, by the enzyme alanine--glyoxylate aminotransferase 1 (see glycine biosynthesis III).

About This Pathway

alanine--glyoxylate aminotransferase 1 is one of three different enzymes used for glycine synthesis in Saccharomyces cerevisiae. This enzyme is active only during growth on non-fermentable carbon sources, and enables Saccharomyces cerevisiae to grow on ethanol as sole carbon source, by alleviating the need for glycolytic intermediates as the precursors for glycine [PMID 14745783].

Alanine--glyoxylate transaminase is widely distributed, and has been documented in archaea, bacteria and eukaryota.

Reaction steps:
1. glyoxylate + L-alanine <=> glycine + pyruvate (EC 2.6.1.44; ALANINE--GLYOXYLATE-AMINOTRANSFERASE-RXN)
   enzyme: serine--pyruvate aminotransferase, encoded by LUS10004623.G, LUS10006203.G, LUS10025262.G, LUS10029922.G, LUS10009710.G, LUS10004480.G, LUS10036850.G, LUS10022424.G, LUS10026692.G, LUS10009086.G

Genes (10): LUS10004623.G, LUS10006203.G, LUS10025262.G, LUS10029922.G, LUS10009710.G, LUS10004480.G, LUS10036850.G, LUS10022424.G, LUS10026692.G, LUS10009086.G
